CoA synthesis in Klebsiella oxytoca ERR2221399
Subsystem of AGORA2 Klebsiella oxytoca ERR2221399, a genome-scale metabolic model of Klebsiella oxytoca ERR2221399, version 2.01. It holds 11 reactions and 13 genes.
Reactions are grouped by the subsystem they have in other AGORA2 strains.

1. 3-methyl-2-oxobutanoate hydroxymethyltransferase (MOHMT), EC 2.1.2.11
   3-methyl-2-oxobutanoate + Water + 5,10-Methylenetetrahydrofolate -> 2-Dehydropantoate + 5,6,7,8-Tetrahydrofolate  (cytoplasm)
   Genes: ERR2221399.contigs.RAST.CDS.1194

2. 2 dehydropantoate 2 reductase (DPRr), EC 1.1.1.169
   2-Dehydropantoate + proton + Nicotinamide adenine dinucleotide phosphate - reduced <-> Nicotinamide adenine dinucleotide phosphate + (R)-Pantoate  (cytoplasm)
   Genes: ERR2221399.contigs.RAST.CDS.599 or ERR2221399.contigs.RAST.CDS.2422 or ERR2221399.contigs.RAST.CDS.1795 or ERR2221399.contigs.RAST.CDS.4616

3. pantothenate synthase (PANTS), EC 6.3.2.1
   beta-alanine + ATP + (R)-Pantoate -> AMP + proton + (R)-Pantothenate + Diphosphate  (cytoplasm)
   Genes: ERR2221399.contigs.RAST.CDS.1193

4. Pantothenate Kinase (PNTK), EC 2.7.1.33
   ATP + (R)-Pantothenate -> D-4-Phosphopantothenate + ADP + proton  (cytoplasm)
   Genes: ERR2221399.contigs.RAST.CDS.17

5. Phosphopantothenate-Cysteine Ligase (PPNCL3), EC 6.3.2.-, 6.3.2.5
   D-4-Phosphopantothenate + ATP + L-cysteine -> N-((R)-4-Phosphopantothenoyl)-L-cysteine + AMP + proton + Diphosphate  (cytoplasm)
   Genes: ERR2221399.contigs.RAST.CDS.5749

6. Phosphopantothenoylcysteine Decarboxylase (PPCDC), EC 4.1.1.36
   N-((R)-4-Phosphopantothenoyl)-L-cysteine + proton -> Carbon dioxide + Pantetheine 4-phosphate  (cytoplasm)
   Genes: ERR2221399.contigs.RAST.CDS.5749 and ERR2221399.contigs.RAST.CDS.5749

7. Phosphopantetheine Adenylyltransferase (Ec 2.7.7.3) (PTPAT)
   ATP + proton + Pantetheine 4-phosphate -> Dephospho-CoA + Diphosphate  (cytoplasm)
   Genes: ERR2221399.contigs.RAST.CDS.5744

8. Dephospho Coenzyme A Kinase (DPCOAK), EC 2.7.1.24
   ATP + Dephospho-CoA -> ADP + Coenzyme A + proton  (cytoplasm)
   Genes: ERR2221399.contigs.RAST.CDS.1151

9. (R)-4-Phosphopantothenate:L-Cysteine Ligase Ec:6.3.2.5 (r0671)
   D-4-Phosphopantothenate + CTP + L-cysteine -> N-((R)-4-Phosphopantothenoyl)-L-cysteine + CMP + proton + Diphosphate  (cytoplasm)
   Genes: ERR2221399.contigs.RAST.CDS.5749

10. acyl-carrier protein synthase (ACPS1), EC 2.7.8.7
   apoprotein + Coenzyme A -> acyl carrier protein + proton + adenosine 3,5-bismonophosphate(4-)  (cytoplasm)
   Genes: ERR2221399.contigs.RAST.CDS.1789 or ERR2221399.contigs.RAST.CDS.2426

11. [acyl-carrier-protein] phosphodiesterase (ACPpds), EC 3.1.4.14
   acyl carrier protein + Water -> apoprotein + proton + Pantetheine 4-phosphate  (cytoplasm)
   Genes: ERR2221399.contigs.RAST.CDS.1820